L-arginine biosynthesis II (acetyl cycle)

Organism: Quercus lobata
Source: ValleyoakCyc enzyme list, placed on PMN pathways by enzyme name (computationally predicted pathway/genome database)

Steps:
1. acetyl-CoA + L-glutamate => N-acetyl-L-glutamate + coenzyme A + H+ (EC 2.3.1.1; N-ACETYLTRANSFER-RXN)
   enzyme: N-acetylglutamate synthase, encoded by QL05P010548, QL05P036043, QL07P047335, QL09P012946, QL09P013305
2. N-acetyl-L-glutamate + ATP => N-acetylglutamyl-phosphate + ADP (EC 2.7.2.8; ACETYLGLUTKIN-RXN)
   enzyme: acetylglutamate kinase, encoded by QL12P030933
   follows step 5
3. H+ + N-acetylglutamyl-phosphate + NADPH => N-acetyl-L-glutamate 5-semialdehyde + NADP+ + phosphate (EC 1.2.1.38; N-ACETYLGLUTPREDUCT-RXN)
   enzyme: N-acetylglutamylphosphate reductase, encoded by QL11P038618
4. L-glutamate + N-acetyl-L-glutamate 5-semialdehyde <=> N-acetyl-L-ornithine + 2-oxoglutarate (EC 2.6.1.11; ACETYLORNTRANSAM-RXN)
   enzyme: N-acetylornithine aminotransferase, encoded by QL04P077165, QL04P077169, QL05P034039
5. L-glutamate + N-acetyl-L-ornithine => N-acetyl-L-glutamate + L-ornithine (EC 2.3.1.35; GLUTAMATE-N-ACETYLTRANSFERASE-RXN)
   enzyme: acetylornithine acetyltransferase, encoded by QL05P010548, QL07P047335, QL09P012946, QL09P013305
6. 2 ATP + L-glutamine + hydrogen carbonate + H2O => L-glutamate + carbamoyl phosphate + 2 ADP + phosphate + 2 H+ (EC 6.3.5.5; CARBPSYN-RXN)
   enzyme: carbamoyl phosphate synthetase, encoded by QL06P051895, QL01P036935, QL10P011683
7. L-ornithine + carbamoyl phosphate <=> H+ + L-citrulline + phosphate (EC 2.1.3.3; ORNCARBAMTRANSFER-RXN)
   enzyme: ornithine carbamoyltransferase, encoded by QL02P009188
   follows step 5
8. L-aspartate + L-citrulline + ATP => H+ + L-arginino-succinate + diphosphate + AMP (EC 6.3.4.5; ARGSUCCINSYN-RXN)
   enzyme: argininosuccinate synthase, encoded by QL10P004159, QL10P004209
9. L-arginino-succinate => L-arginine + fumarate (EC 4.3.2.1; ARGSUCCINLYA-RXN)
   enzyme: argininosuccinate lyase, encoded by QL09P017817

Genes (17): QL05P010548, QL05P036043, QL07P047335, QL09P012946, QL09P013305, QL12P030933, QL11P038618, QL04P077165, QL04P077169, WIN1, CARA, CARB, QL10P011683, OTC, QL10P004159, QL10P004209, QL09P017817

Identifier: ARGSYNBSUB-PWY
Pathway class: L-arginine Biosynthesis
Linked pathways: L-glutamate -> L-glutamate Biosynthesis
Evidence in the reference record: computational

Summary (from the reference record of this pathway):
In bacteria, fungi and plants, arginine is synthesized from ornithine. Ornithine can be formed either from the liner pathway (arginine biosynthesis I (via L-ornithine)), or from the cyclic pathway (depicted here). In the linear pathway, acetylornithine deacetylase (NAOD) is required for releasing ornithine from acetylornithine. NAOD activity has not been reported in plants. In the cyclic pathway, acetylornithine:N-acetylglutamate actyltransferase is required for releasing ornithine from acetylornithine. Arabidopsis homologs have been identified for catalyzing each of the steps in arginine biosynthesis. Yet, none has been demonstrated with enzyme activity experimentally.
